MapMan bin: RNA biosynthesis > RNA polymerase II-dependent transcription > transcription co-activation > TAF module shared with SAGA/TFIId complexes > component TAF5
Species: Brachypodium distachyon
Database: MapMan bin assignment (PLAZA 5.0)
Identifier: 15.3.4.1.1
Parent bin: RNA biosynthesis > RNA polymerase II-dependent transcription > transcription co-activation > TAF module shared with SAGA/TFIId complexes

Genes assigned to this bin (1):
- LOC100837458 (transcription initiation factor TFIID subunit 5)
